NAD(+) biosynthesis in Scophthalmus maximus

Class: Cofactor biosynthesis. Proteins placed by automatic annotation (unreviewed entries).

Sub-pathway: nicotinamide D-ribonucleotide from 5-phospho-alpha-D-ribose 1-diphosphate and nicotinamide
Step 1 of 1: nicotinamide phosphoribosyltransferase (EC 2.4.2.12). Genes: SMAX5B_007780 (A0A2U9B283), SMAX5B_011272 (A0A2U9BHJ1)
  beta-nicotinamide D-ribonucleotide + diphosphate = 5-phospho-alpha-D-ribose 1-diphosphate + nicotinamide + H(+) [RHEA:16149]

Sub-pathway: nicotinate D-ribonucleotide from nicotinate
Step 1 of 1: nicotinate phosphoribosyltransferase (EC 6.3.4.21). Genes: SMAX5B_009219 (A0A2U9C1I2)
  5-phospho-alpha-D-ribose 1-diphosphate + nicotinate + ATP + H2O = nicotinate beta-D-ribonucleotide + ADP + phosphate + diphosphate [RHEA:36163]

Sub-pathway: quinolinate from L-kynurenine
Step 1 of 3: kynurenine 3-monooxygenase (EC 1.14.13.9). Genes: KMO (SMAX5B_008718, A0A2U9CD29)
  L-kynurenine + NADPH + O2 + H(+) = 3-hydroxy-L-kynurenine + NADP(+) + H2O [RHEA:20545]
Step 2 of 3: kynureninase (EC 3.7.1.3). Genes: KYNU (SMAX5B_006982, A0A2U9AWP2)
  3-hydroxy-L-kynurenine + H2O = 3-hydroxyanthranilate + L-alanine + H(+) [RHEA:25143]
  L-kynurenine + H2O = anthranilate + L-alanine + H(+) [RHEA:16813]
Step 3 of 3: 3-hydroxyanthranilate 3,4-dioxygenase (EC 1.13.11.6). Genes: HAAO (SMAX5B_008576, A0A2U9CFF0)
  3-hydroxyanthranilate + O2 = (2Z,4Z)-2-amino-3-carboxymuconate 6-semialdehyde [RHEA:17953]

Sub-pathway: nicotinate D-ribonucleotide from quinolinate
Step 1 of 1: nicotinate-nucleotide diphosphorylase (carboxylating) (EC 2.4.2.19). Genes: SMAX5B_002071 (A0A2U9BQU3)
  nicotinate beta-D-ribonucleotide + CO2 + diphosphate = quinolinate + 5-phospho-alpha-D-ribose 1-diphosphate + 2 H(+) [RHEA:12733]

Sub-pathway: deamido-NAD(+) from nicotinate D-ribonucleotide
Step 1 of 1: nicotinate-nucleotide adenylyltransferase (EC 2.7.7.18); nicotinamide-nucleotide adenylyltransferase (EC 2.7.7.1). Genes: SMAX5B_005744 (A0A2U9BJN3), SMAX5B_014437 (A0A2U9BZC0)
  nicotinate beta-D-ribonucleotide + ATP + H(+) = deamido-NAD(+) + diphosphate [RHEA:22860]
  beta-nicotinamide D-ribonucleotide + ATP + H(+) = diphosphate + NAD(+) [RHEA:21360]

Sub-pathway: NAD(+) from deamido-NAD(+) (L-Gln route)
Step 1 of 1: NAD(+) synthase (glutamine-hydrolyzing) (EC 6.3.5.1). Genes: SMAX5B_021207 (A0A2U9BEC2)
  deamido-NAD(+) + L-glutamine + ATP + H2O = L-glutamate + AMP + diphosphate + NAD(+) + H(+) [RHEA:24384]
